Downstream TCR signaling

Organism: Saccharomyces cerevisiae
Source: Reactome R-SCE-202424

Inferred computationally, by protein orthology, from the curated human pathway; names of forms and residue numbers follow that pathway's proteins.

PMID: 15084594

Parent pathway: TCR signaling

Steps, following the curated links (steps without a link are placed after those that make their inputs):

(1) Translocation of PDK1 to Plasma membrane
PDPK1 (PKH2) [cytosol] + PIP3, PI(3,4)P2 [plasma membrane] -> PDK1:PIP2,PIP3 [plasma membrane]
Where:
  PIP3, PI(3,4)P2 = any of PIP3, PI(3,4)P2
  PIP3 = 1-phosphatidyl-1D-myo-inositol 3,4,5-trisphosphate(7-)
  PI(3,4)P2 = 1-phosphatidyl-1D-myo-inositol 3,4-bisphosphate
  PDK1:PIP2,PIP3 = complex of PIP3, PI(3,4)P2, PDPK1 (PKH2)
PMID: 10698680
Leads to: step 3

(2) Phosphorylation of PKC theta
3 ATP [cytosol] + p-Y90-PKC-theta:DAG [plasma membrane] -> 3 ADP [cytosol] + Active PKC theta bound to DAG [plasma membrane]
Catalyst: PDK1:PIP2,PIP3 [plasma membrane], protein serine/threonine kinase activity (EC 2.7.11.-)
Where:
  p-Y90-PKC-theta:DAG = complex of p-Y90-PRKCQ (PKC1), DAGs
  p-Y90-PRKCQ (PKC1): with O4'-phospho-L-tyrosine at 90
  DAGs = diglyceride
  Active PKC theta bound to DAG = complex of p-Y90,T538,S676,S695-PRKCQ (PKC1), DAGs
  p-Y90,T538,S676,S695-PRKCQ (PKC1): with O4'-phospho-L-tyrosine at 90, O-phospho-L-threonine at 538, O-phospho-L-serine at 676, O-phospho-L-serine at 695
PMID: 12473184, 16978534

(3) Translocation of PKC theta to plasma membrane
DAGs [plasma membrane] + PRKCQ (PKC1) [cytosol] -> PKC-theta (open): DAG [plasma membrane]
Where:
  PKC-theta (open): DAG = complex of PRKCQ (PKC1), DAGs
PMID: 17548359, 11358993, 12473184, 16978534

(4) PTEN dephosphorylates PIP3
PIP3 [plasma membrane] + H2O [cytosol] -> Pi [cytosol] + PIP2 [plasma membrane]
Catalyst: TEP1 [cytosol], phosphatidylinositol-3,4,5-trisphosphate 3-phosphatase activity (EC 3.1.3.67)
Where:
  PIP2 = 1-phosphatidyl-1D-myo-inositol 4,5-bisphosphate(5-)
PMID: 8681945, 12808147, 10555148, 9593664, 9811831
Follows, from another pathway: PI(3,4)P2 is phosphorylated to PI(3,4,5)P3 by PIP5K1A-C at the plasma membrane (in Synthesis of PIPs at the plasma membrane)
Leads on, in another pathway, to: PI(4,5)P2 is hydrolysed to I(1,4,5)P3 and DAG by tethered PLC[1] at the plasma membrane (in Synthesis of IP3 and IP4 in the cytosol); PI(4,5)P2 is hydrolysed to I(1,4,5)P3 and DAG by cytosolic PLC[2] at the plasma membrane (in Synthesis of IP3 and IP4 in the cytosol); PI(4,5)P2 is dephosphorylated to PI4P by SYNJ/INPP5[1] at the plasma membrane (in Synthesis of PIPs at the plasma membrane); PI(4,5)P2, PI(3,4)P2 and PI(3,4,5)P3 are dephosphorylated to PI5P, PI3P and PI(3,4)P by INPP5F at the endosome membrane (in Synthesis of PIPs at the early endosome membrane)

Members (3): PKC1, PKH2, TEP1